Biotin biosynthesis in Candidatus Bipolaricaulis anaerobius

Genome GCF_900465355.1 (Other_Bacteria); 2 of 8 orthologous groups present.

- UbiE, Ubiquinone/menaquinone biosynthesis C-methylase UbiE/MenG (COG2226): BARAN1_RS04330 (WP_122031227.1, 349 aa), BARAN1_RS06090 (WP_122031659.1, 395 aa)
- BioF, 7-keto-8-aminopelargonate synthetase (COG0156; EC 2.3.1.47): BARAN1_RS03320 (WP_122030894.1, 391 aa)
Not found in this genome: CypX (COG2124), BioW (COG1424), BioA (COG0161), BioD (COG0132), BioB (COG0502), BirA2 (COG0340)
